superoxide radicals degradation

Organism: Escherichia coli Nissle 1917
Source: ECOL316435-WGSCyc 22.0 (computationally predicted pathway/genome database)

Steps:
1. 2 superoxide + 2 H+ => hydrogen peroxide + oxygen (EC 1.15.1.1; SUPEROX-DISMUT-RXN)
   enzyme: Superoxide dismutase [Cu-Zn] precursor, encoded by GNBM-677
   enzyme: Superoxide dismutase [Fe], encoded by GNBM-687
   enzyme: Manganese superoxide dismutase, encoded by GNBM-4148
2. 2 hydrogen peroxide => 2 H2O + oxygen (EC 1.11.1.21, 1.11.1.6; CATAL-RXN)
   enzyme: Catalase, encoded by GNBM-765, GNBM-4109

Genes (5): GNBM-677, GNBM-687, GNBM-4148, GNBM-765, GNBM-4109

Identifier: DETOX1-PWY
Synonyms: removal of superoxide radicals
Pathway class: Reactive Oxygen Species Degradation
Evidence: computational
